Chorismate biosynthesis in Saccharomonospora amisosensis

Class: Metabolic intermediate biosynthesis. Proteins placed by automatic annotation (unreviewed entries).

Sub-pathway: chorismate from D-erythrose 4-phosphate and phosphoenolpyruvate
Step 1 of 7: 3-deoxy-7-phosphoheptulonate synthase (EC 2.5.1.54). Genes: FHU38_001526 (A0A7X5UNU1), FHU38_003122 (A0A7X5US78)
  D-erythrose 4-phosphate + phosphoenolpyruvate + H2O = 7-phospho-2-dehydro-3-deoxy-D-arabino-heptonate + phosphate [RHEA:14717]
Step 2 of 7: 3-dehydroquinate synthase (EC 4.2.3.4). Genes: aroB (FHU38_002017, A0A7X5UP76)
  7-phospho-2-dehydro-3-deoxy-D-arabino-heptonate = 3-dehydroquinate + phosphate [RHEA:21968]
Step 3 of 7: 3-dehydroquinate dehydratase (EC 4.2.1.10). Genes: aroQ (FHU38_002018, A0A7X5UP79), aroQ (FHU38_000508, A0A7X5ZNZ2)
  3-dehydroquinate = 3-dehydroshikimate + H2O [RHEA:21096]
Step 5 of 7: shikimate kinase (EC 2.7.1.71). Genes: aroK (FHU38_002015, A0A7X5UPE0)
  shikimate + ATP = 3-phosphoshikimate + ADP + H(+) [RHEA:13121]
Step 6 of 7: 3-phosphoshikimate 1-carboxyvinyltransferase (EC 2.5.1.19). Genes: aroA (FHU38_001897, A0A7X5UP00)
  3-phosphoshikimate + phosphoenolpyruvate = 5-O-(1-carboxyvinyl)-3-phosphoshikimate + phosphate [RHEA:21256]
Step 7 of 7: chorismate synthase (EC 4.2.3.5). Genes: aroC (FHU38_002014, A0A7X5UPB2)
  5-O-(1-carboxyvinyl)-3-phosphoshikimate = chorismate + phosphate [RHEA:21020]
